Organism: Rattus norvegicus (translated from human by orthology)
Modification: phosphorylation
Evidence: text mining, prediction, high-throughput screens or automatic expansion of pathway diagrams; not curated as such by hand; the effect may be indirect

Proteins and sites reported downstream:
- Cdk2: Thr160 [REACH; PMID 24807543]

Upstream protein: LOC100361259